Selenocysteinyl-tRNA(Sec) biosynthesis in Salipaludibacillus keqinensis

Class: Aminoacyl-tRNA biosynthesis. Proteins placed by automatic annotation (unreviewed entries).

Sub-pathway: L-seryl-tRNA(Sec) from L-serine and tRNA(Sec)
Step 1 of 1: serine--tRNA ligase (EC 6.1.1.11). Genes: serS (CR194_19855, A0A323T637)
  tRNA(Sec) + L-serine + ATP = L-seryl-tRNA(Sec) + AMP + diphosphate + H(+) [RHEA:42580]
  tRNA(Ser) + L-serine + ATP = L-seryl-tRNA(Ser) + AMP + diphosphate + H(+) [RHEA:12292]

Sub-pathway: selenocysteinyl-tRNA(Sec) from L-seryl-tRNA(Sec) (bacterial route)
Step 1 of 1: L-seryl-tRNA(Sec) selenium transferase (EC 2.9.1.1). Genes: selA (CR194_07105, A0A323TJV3)
  L-seryl-tRNA(Sec) + selenophosphate + H(+) = L-selenocysteinyl-tRNA(Sec) + phosphate [RHEA:22728]
